Pathway: Toluene degradation - Thermoleptolyngbya sichuanensis
KEGG pathway theu00623
Organism: Thermoleptolyngbya sichuanensis (Prokaryotes > Bacteria > Cyanobacteriota > Thermoleptolyngbya)
The steps and any description are KEGG's general ones. This genome's genes are matched to them by orthology.
Class: Metabolism > Xenobiotics biodegradation and metabolism

## Reactions
* 3-Chloro-2-methyldienelactone => 3-Chloro-2-methylmaleylacetate. 3-Chloro-2-methyldienelactone + H2O <=> 3-Chloro-2-methylmaleylacetate (R09220, EC 3.1.1.45). Catalysed by carboxymethylenebutenolidase: HPC62_09485, HPC62_18165, HPC62_22595.
* 2-Chloro-5-methyl-cis-dienelactone => 2-Chloro-5-methylmaleylacetate. 2-Chloro-5-methyl-cis-dienelactone + H2O <=> 2-Chloro-5-methylmaleylacetate (R09222, EC 3.1.1.45). Catalysed by carboxymethylenebutenolidase: HPC62_09485, HPC62_18165, HPC62_22595.
